Molybdopterin biosynthesis in Hydromonas duriensis

Class: Cofactor biosynthesis. Proteins placed by automatic annotation (unreviewed entries).

Member: molybdopterin synthase (EC 2.8.1.12). Genes: DFR44_10950 (A0A4R6Y849)
  2 [molybdopterin-synthase sulfur-carrier protein]-C-terminal-Gly-aminoethanethioate + cyclic pyranopterin phosphate + H2O = molybdopterin + 2 [molybdopterin-synthase sulfur-carrier protein]-C-terminal Gly-Gly + 2 H(+) [RHEA:26333]
Member: molybdopterin adenylyltransferase (EC 2.7.7.75). Genes: DFR44_10948 (A0A4V3DJY7)
  molybdopterin + ATP + H(+) = adenylyl-molybdopterin + diphosphate [RHEA:31331]
Member: molybdopterin molybdotransferase (EC 2.10.1.1). Genes: DFR44_10949 (A0A4R6Y861)
  adenylyl-molybdopterin + molybdate = Mo-molybdopterin + AMP + H(+) [RHEA:35047]
Member: GTP 3',8-cyclase (EC 4.1.99.22). Genes: moaA (DFR44_102106, A0A4V3DK55)
  GTP + AH2 + S-adenosyl-L-methionine = (8S)-3',8-cyclo-7,8-dihydroguanosine 5'-triphosphate + 5'-deoxyadenosine + L-methionine + A + H(+) [RHEA:49576]
Member: cyclic pyranopterin monophosphate synthase (EC 4.6.1.17). Genes: moaC (DFR44_10952, A0A4R6Y827)
  (8S)-3',8-cyclo-7,8-dihydroguanosine 5'-triphosphate = cyclic pyranopterin phosphate + diphosphate [RHEA:49580]
